L-cysteine biosynthesis in Cycloclasticus zancles 78-ME

Class: Amino-acid biosynthesis. Proteins placed by automatic annotation (unreviewed entries).

Sub-pathway: L-cysteine from L-serine
Step 1 of 2: serine O-acetyltransferase (EC 2.3.1.30). Genes: CYCME_1166 (S5T6T7)
  L-serine + acetyl-CoA = O-acetyl-L-serine + CoA [RHEA:24560]
Step 2 of 2: cysteine synthase (EC 2.5.1.47). Genes: cysM (CYCME_1752, S5TY16)
  O-acetyl-L-serine + hydrogen sulfide = L-cysteine + acetate [RHEA:14829]
